Organism: Phyllostachys edulis
Source: MapMan bin assignment (PLAZA 5.0)

Genes assigned to this bin (30):
PH02Gene00332, PH02Gene43373, PH02Gene49833, PH02Gene43378, PH02Gene29333, PH02Gene45323, PH02Gene43374, PH02Gene45692, PH02Gene27478, PH02Gene31130, PH02Gene43375, PH02Gene45694, PH02Gene44952, PH02Gene02018, PH02Gene03643, PH02Gene32756, PH02Gene31129, PH02Gene16059, PH02Gene05653, PH02Gene16058, PH02Gene28836, PH02Gene37610, PH02Gene38998, PH02Gene17471, PH02Gene22608,
PH02Gene41387, PH02Gene02019, PH02Gene00331, PH02Gene38154, PH02Gene35498

MapMan bin: Solute transport > carrier-mediated transport > OPT family > iron chelator transporter (YSL)
Identifier: 24.2.10.1
Parent bin: Solute transport > carrier-mediated transport > OPT family
